Thiamine metabolism in unclassified Roseburia (metagenomic species pangenome msp_1120)
Subsystem of Gut microbiome atlas model msp_1120, a genome-scale metabolic model of unclassified Roseburia (metagenomic species pangenome msp_1120). It holds 10 reactions.
The model file names no subsystems; reactions are grouped by the subsystem or pathway that their identifiers have in BiGG, VMH, KEGG or MetaCyc, so a group may be only a fragment of its pathway.

- ATP + Toxopyrimidine → ADP + 4-Amino-5-phosphomethyl-2-methylpyrimidine in the cytosol. ATP:4-amino-5-hydroxymethyl-2-methylpyrimidine 5-phosphotransferase (EC 2.7.1.49), no gene assigned.
- ATP + 4-Amino-5-phosphomethyl-2-methylpyrimidine ⇌ ADP + 4-Amino-2-methyl-5-diphosphomethylpyrimidine in the cytosol. ATP:4-amino-2-methyl-5-phosphomethylpyrimidine phosphotransferase (EC 2.7.4.7), no gene assigned.
- H+ + 4-Methyl-5--2-phosphoethyl-thiazole + 4-Amino-2-methyl-5-diphosphomethylpyrimidine ⇌ PPi + Thiamine phosphate in the cytosol. 2-Methyl-4-amino-5-hydroxymethylpyrimidine-diphosphate:4-methyl-5- (EC 2.5.1.3), no gene assigned.
- H2O + Thiamine phosphate → Phosphate + H+ + Thiamin in the cytosol. thiamin phosphatase, extracellular (EC 3.1.3.-, 3.1.3.2), no gene assigned.
- ATP + Thiamin → AMP + TPP in the cytosol. ATP:thiamin pyrophosphotransferase (EC 2.7.6.2), no gene assigned.
- H2O + TPP → Phosphate + H+ + Thiamine phosphate in the cytosol. Thiamin diphosphate phosphohydrolase (EC 3.6.1.15), no gene assigned.
- ATP + TPP ⇌ ADP + Thiamin triphosphate in the cytosol. ATP:thiamin pyrophosphotransferase (EC 2.7.4.15, 2.7.6.2), no gene assigned.
- ATP + 4-Methyl-5--2-hydroxyethyl-thiazole → ADP + 4-Methyl-5--2-phosphoethyl-thiazole in the cytosol. ATP:4-methyl-5-(2-hydroxyethyl)-thiazole 2-phosphotransferase (EC 2.7.1.50), no gene assigned.
- Pyruvate + H+ + Glyceraldehyde3-phosphate → CO2 + 1-deoxy-D-xylulose5-phosphate in the cytosol. 1-Deoxy-D-xylulose-5-phosphate pyruvate-lyase (carboxylating) (EC 2.2.1.7), no gene assigned.
- L-Cysteine + C15811 ⇌ L-Alanine + C15812 in the cytosol. L-cysteine:[ThiI] sulfurtransferase (EC 2.8.1.7), no gene assigned.